A KEGG organism pathway
Organism: Pituophis catenifer annectens (San Diego gophersnake) (Eukaryotes > Animals > Reptiles > Squamata)
Derived from the reference map by orthology, which does not show that the pathway is active here.

[Interactions and regulation (reference wiring, genes placed by orthology)]
* Key: -> activation, -| inhibition, => induced expression, =| repressed expression, --- binding, -+- dissociation, ..> indirect effect, -/- lost interaction, ... state change.
* DNASE2 -| DNA (indirect effect)
* DNA -> CGAS
* DNA -> RIGI (indirect effect)
* CGAS => Cyclic GMP-AMP
* SAMHD1 -| DNA (indirect effect)
* ADAR -| DNA (indirect effect)
* ZDHHC1 -> TBK1
* TBK1 --- IRF7
* RIPK1 -> IKBKG/CHUK (phosphorylation)
* IKBKG/CHUK phosphorylates NFKBIB/NFKBIA
* NFKBIB/NFKBIA -+- NFKB1/RELA
* NFKB1/RELA => 139318941 [CCL5]

[Genes]
* DNASE2 (139312986): deoxyribonuclease II [K01158; EC 3.1.22.1]
* CASP3 (139320088): caspase 3 [K02187; EC 3.4.22.56]
* FADD (139327676): FAS-associated death domain protein [K02373]
* NFKB1 (139320752): (RefSeq) nuclear factor NF-kappa-B p105 subunit [K02580]
* NFKBIB (139320976): (RefSeq) NF-kappa-B inhibitor beta [K02581]
* RIPK1 (139316000): (RefSeq) receptor-interacting serine/threonine-protein kinase 1 [K02861; EC 2.7.11.1]
* POLR2L (139327548): DNA-directed RNA polymerases I, II, and III subunit RPABC5 [K03007]
* POLR2K (139315678): DNA-directed RNA polymerases I, II, and III subunit RPABC4 [K03009]
* POLR2E (139308277): DNA-directed RNA polymerases I, II, and III subunit RPABC1 [K03013]
* POLR2F (139319111): DNA-directed RNA polymerases I, II, and III subunit RPABC2 [K03014]
* POLR2H (139318033): DNA-directed RNA polymerases I, II, and III subunit RPABC3 [K03016]
* POLR3A (139318800): DNA-directed RNA polymerase III subunit RPC1 [K03018; EC 2.7.7.6]
* POLR3K (139325426): DNA-directed RNA polymerase III subunit RPC11 [K03019]
* 139322715: DNA-directed RNA polymerases I and III subunit RPAC2 [K03020]
* POLR3B (139319946): DNA-directed RNA polymerase III subunit RPC2 [K03021; EC 2.7.7.6]
* POLR3H (139319244): DNA-directed RNA polymerase III subunit RPC8 [K03022]
* POLR3C (139321676): DNA-directed RNA polymerase III subunit RPC3 [K03023]
* POLR3GL (139321823): DNA-directed RNA polymerase III subunit RPC7 [K03024]
* POLR3F (139314890): DNA-directed RNA polymerase III subunit RPC6 [K03025]
* POLR3D (139323181): DNA-directed RNA polymerase III subunit RPC4 [K03026]
* POLR1C (139321387): DNA-directed RNA polymerases I and III subunit RPAC1 [K03027]
* CASP7 (139317885): caspase 7 [K04397; EC 3.4.22.60]
* 139323057: caspase 7 [K04397; EC 3.4.22.60]
* CHUK (139316438): (RefSeq) inhibitor of nuclear factor kappa-B kinase subunit alpha isoform X1 [K04467; EC 2.7.11.10]
* NFKBIA (139308013): (RefSeq) NF-kappa-B inhibitor alpha [K04734]
* RELA (139321545): (RefSeq) transcription factor p65 [K04735]
* TBK1 (139318995): (RefSeq) serine/threonine-protein kinase TBK1 [K05410; EC 2.7.11.10]
* IL18 (139323163): interleukin 18 [K05482]
* IKBKG (139312951): (RefSeq) NF-kappa-B essential modulator isoform X1 [K07210]
* MLKL (139323464): (RefSeq) mixed lineage kinase domain-like protein [K08849; EC 2.7.11.1]
* IRF7 (139308807): (RefSeq) interferon regulatory factor 7 isoform X1 [K09447]
* 139318941: C-C motif chemokine 5 [K12499]
* RIGI (139311151): ATP-dependent RNA helicase DDX58 [K12646; EC 5.6.2.6]
* ADAR (139322346): double-stranded RNA-specific adenosine deaminase [K12968; EC 3.5.4.37]
* POLR3E (139325533): DNA-directed RNA polymerase III subunit RPC5 [K14721]
* G3BP1 (139312426): (RefSeq) ras GTPase-activating protein-binding protein 1 isoform X1 [K17265; EC 5.6.2.5, 5.6.2.3]
* CGAS (139320809): cyclic GMP-AMP synthase [K17834; EC 2.7.7.86]
* ZDHHC1 (139323413): palmitoyltransferase ZDHHC1/11 [K20027; EC 2.3.1.225]
* SAMHD1 (139315400): deoxynucleoside triphosphate triphosphohydrolase SAMHD1 [K22544; EC 3.1.5.-]

Name of this pathway: Cytosolic DNA-sensing pathway - Pituophis catenifer annectens (San Diego gophersnake)
KEGG pathway pcae04623
Class: Organismal Systems > Immune system

Specific families of pattern recognition receptors are responsible for detecting foreign DNA from invading microbes or host cells and generating innate immune responses. DAI is the first identified sensor of cytosolic DNA which activates the IRF and NF-{kappa}B transcription factors, leading to production of type I interferon and other cytokines. The second type of cytoplasmic DNA sensor is AIM2. Upon sensing DNA, AIM2 triggers the assembly of the inflammasome, culminating in interleukin maturation. In addition to these receptors, there is a mechanism to sense foreign DNA, with the host RNA polymerase III converting the DNA into RNA for recognition by the RNA sensor RIG-I. These pathways provide various means to alert the cell.
